# Protein processing in endoplasmic reticulum - Gemmata obscuriglobus
KEGG pathway gog04141
Organism: Gemmata obscuriglobus (Prokaryotes > Bacteria > Planctomycetota > Gemmata)
Projected from a reference pathway through KEGG orthologs, so not all of it need apply to this organism.
Class: Genetic Information Processing > Folding, sorting and degradation

The endoplasmic reticulum (ER) is a subcellular organelle where proteins are folded with the help of lumenal chaperones. Newly synthesized peptides enter the ER via the sec61 pore and are glycosylated. Correctly folded proteins are packaged into transport vesicles that shuttle them to the Golgi complex. Misfolded proteins are retained within the ER lumen in complex with molecular chaperones. Proteins that are terminally misfolded bind to BiP and are directed toward degradation through the proteasome in a process called ER-associated degradation (ERAD). Accumulation of misfolded proteins in the ER causes ER stress and activates a signaling pathway called the unfolded protein response (UPR). In certain severe situations, however, the protective mechanisms activated by the UPR are not sufficient to restore normal ER function and cells die by apoptosis.

Genes
- C1280_02720: molecular chaperone HtpG [K04079]
- C1280_10530: Hsp20/alpha crystallin family protein [K13993]
- C1280_10535: Hsp20/alpha crystallin family protein [K13993]
